D-alanine biosynthesis in Terriglobus roseus

Class: Amino-acid biosynthesis. Proteins placed by automatic annotation (unreviewed entries).

Sub-pathway: D-alanine from L-alanine
Step 1 of 1: alanine racemase (EC 5.1.1.1). Genes: SAMN05444167_3462 (A0A1G7PCN0)
  L-alanine = D-alanine [RHEA:20249]
